Riboflavin biosynthesis in Dinghuibacter silviterrae

Class: Cofactor biosynthesis. Proteins placed by automatic annotation (unreviewed entries).

Sub-pathway: 2-hydroxy-3-oxobutyl phosphate from D-ribulose 5-phosphate
Step 1 of 1: 3,4-dihydroxy-2-butanone-4-phosphate synthase (EC 4.1.99.12); GTP cyclohydrolase II (EC 3.5.4.25). Genes: ribBA (EDB95_4361, A0A4R8DHV3)
  D-ribulose 5-phosphate = (2S)-2-hydroxy-3-oxobutyl phosphate + formate + H(+) [RHEA:18457]
  GTP + 4 H2O = 2,5-diamino-6-hydroxy-4-(5-phosphoribosylamino)-pyrimidine + formate + 2 phosphate + 3 H(+) [RHEA:23704]

Sub-pathway: 5-amino-6-(D-ribitylamino)uracil from GTP
Step 2 of 4: diaminohydroxyphosphoribosylaminopyrimidine deaminase (EC 3.5.4.26); 5-amino-6-(5-phosphoribosylamino)uracil reductase (EC 1.1.1.193). Genes: EDB95_3569 (A0A4R8DES1)
  2,5-diamino-6-hydroxy-4-(5-phosphoribosylamino)-pyrimidine + H2O + H(+) = 5-amino-6-(5-phospho-D-ribosylamino)uracil + NH4(+) [RHEA:21868]
  5-amino-6-(5-phospho-D-ribitylamino)uracil + NADP(+) = 5-amino-6-(5-phospho-D-ribosylamino)uracil + NADPH + H(+) [RHEA:17845]

Sub-pathway: riboflavin from 2-hydroxy-3-oxobutyl phosphate and 5-amino-6-(D-ribitylamino)uracil
Step 1 of 2: 6,7-dimethyl-8-ribityllumazine synthase (EC 2.5.1.78). Genes: ribH (EDB95_2747, A0A4R8DW43)
  (2S)-2-hydroxy-3-oxobutyl phosphate + 5-amino-6-(D-ribitylamino)uracil = 6,7-dimethyl-8-(1-D-ribityl)lumazine + phosphate + 2 H2O + H(+) [RHEA:26152]
